AGORA2 Selenomonas sputigena ATCC 35185: Fructose and mannose metabolism
Organism: Selenomonas sputigena ATCC 35185
8 reactions and 8 genes.

reaction | equation | compartment | EC | gene rule | PMID
FBA2: D-Fructose 1-Phosphate D-Glyceraldehyde-3-Phosphate-Lyase | D-Fructose 1-phosphate <=> Dihydroxyacetone phosphate + D-Glyceraldehyde | cytosol | 4.1.2.13 | SELSPUOL_RS04625 | -
HEX7: Hexokinase (D-Fructose:ATP) | ATP + D-Fructose => ADP + D-Fructose 6-phosphate + H+ | cytosol | 2.7.1.1, 2.7.1.4 | - | -
MAN6PI: Mannose-6-Phosphate Isomerase | D-Mannose 6-phosphate <=> D-Fructose 6-phosphate | cytosol | 5.3.1.8 | SELSPUOL_RS10875 | -
MAN1PT2: Mannose-1-Phosphate Guanylyltransferase (GDP) | GDP + H+ + D-Mannose 1-phosphate => GDP-alpha-D-mannose(2-) + phosphate | cytosol | 2.7.7.22 | SELSPUOL_RS06135 | -
GMAND: GDP-D-Mannose Dehydratase | GDP-alpha-D-mannose(2-) => GDP-4-dehydro-6-deoxy-alpha-D-mannose(2-) + H2O | cytosol | 4.2.1.47 | SELSPUOL_RS06055 or SELSPUOL_RS06050 | -
GFUCS: GDP-L-Fucose Synthase | GDP-4-dehydro-6-deoxy-alpha-D-mannose(2-) + H+ + NADPH => GDP-L-fucose(2-) + NADP+ | cytosol | 1.1.1.271 | SELSPUOL_RS06060 | -
MANA4: Alpha-galactosidase (EC 3.2.1.22) | H2O + mannotriose (beta-1,4) <=> D-Galactose + Melibiose | cytosol | 3.2.1.22 | SELSPUOL_RS00565 | -
PMANM: Phosphomannomutase | D-Mannose 1-phosphate <=> D-Mannose 6-phosphate | cytosol | 5.4.2.8 | SELSPUOL_RS00155 | -

Genes: SELSPUOL_RS04625, SELSPUOL_RS06060, SELSPUOL_RS06055, SELSPUOL_RS06050, SELSPUOL_RS06135, SELSPUOL_RS10875, SELSPUOL_RS00565, SELSPUOL_RS00155